EMBL GEMs Thermotalea metallivorans B2 1: Membrane bioenergetics
Organism: Thermotalea metallivorans B2 1
3 reactions and 2 genes.
The model file names no subsystems; reactions are grouped by the subsystem or pathway that their identifiers have in BiGG, VMH, KEGG or MetaCyc, so a group may be only a fragment of its pathway.

1. FMN reductase  NADPH dependent
   FMN + H+ + NADPH => NADP+ + Flavin mononucleotide reduced  (cytosol)
   Genes: WP_068557642.1

2. Menaquinol oxidase  71 protons
   2 H+ [cytosol] + 0.5 O2 [cytosol] + Menaquinol 7 [cytosol] => H2O [cytosol] + 2 H+ [extracellular space] + Menaquinone 7 [cytosol]

3. NADH dehydrogenase  Menaquinone 7  no proton
   H+ + NADH + Menaquinone 7 => NAD+ + Menaquinol 7  (cytosol)
   Genes: WP_068554925.1